One subsystem of AGORA2 Plesiomonas shigelloides GN7, a genome-scale metabolic model of Plesiomonas shigelloides GN7, version 2.01: 9 reactions and 13 genes.
Reactions are grouped by the subsystem they have in other AGORA2 strains.

1. (R)-3-Hydroxybutanoyl-CoA:NADP+ oxidoreductase
   (R)-3-hydroxybutanoyl-CoA(4-) + NADP+ <-> Acetoacetyl-CoA + H+ + NADPH  (cytoplasm)
   Genes: Plesiomonas_shigelloides_GN7__.RAST.CDS.473

2. Formate Dehydrogenase, EC 1.2.1.2
   Formate + NAD+ -> CO2 + NADH  (cytoplasm)
   Genes: Plesiomonas_shigelloides_GN7__.RAST.CDS.1805 or Plesiomonas_shigelloides_GN7__.RAST.CDS.2967 or Plesiomonas_shigelloides_GN7__.RAST.CDS.2966 or Plesiomonas_shigelloides_GN7__.RAST.CDS.2964 or Plesiomonas_shigelloides_GN7__.RAST.CDS.2965 or Plesiomonas_shigelloides_GN7__.RAST.CDS.3009

3. Glyoxylate synthase, reversible, EC 2.3.3.9
   CoA + H+ + L-malate <-> Acetyl-CoA + glyoxylate + H2O  (cytoplasm)
   Genes: Plesiomonas_shigelloides_GN7__.RAST.CDS.3133

4. Glyoxylate Oxidase
   glyoxylate + H2O + NAD+ -> 2 H+ + NADH + oxalate(2-)  (cytoplasm)
   Genes: Plesiomonas_shigelloides_GN7__.RAST.CDS.682

5. Glycolate dehydrogenase (NAD), EC 1.1.1.26
   glyoxylate + H+ + NADH -> glycolate + NAD+  (cytoplasm)
   Genes: Plesiomonas_shigelloides_GN7__.RAST.CDS.2340 and unknown gene

6. Glycolate Dehydrogenase (NADP), EC 1.1.1.79
   glyoxylate + H+ + NADPH -> glycolate + NADP+  (cytoplasm)
   Genes: Plesiomonas_shigelloides_GN7__.RAST.CDS.2340 and unknown gene

7. Phosphoglycolate Phosphatase, EC 3.1.3.18
   2-phosphonatoglycolate(3-) + H2O -> glycolate + phosphate  (cytoplasm)
   Genes: Plesiomonas_shigelloides_GN7__.RAST.CDS.1364

8. tartronate semialdehyde reductase irreversible
   2-Hydroxy-3-oxopropanoate + H+ + NADH -> D-glycerate + NAD+  (cytoplasm)
   Genes: Plesiomonas_shigelloides_GN7__.RAST.CDS.1808 or Plesiomonas_shigelloides_GN7__.RAST.CDS.2391

9. tartronate semialdehyde reductase, NADP, EC 1.1.1.60
   2-Hydroxy-3-oxopropanoate + H+ + NADPH <-> D-glycerate + NADP+  (cytoplasm)
   Genes: Plesiomonas_shigelloides_GN7__.RAST.CDS.1808 or Plesiomonas_shigelloides_GN7__.RAST.CDS.2391

Subsystem: Glyoxylate and dicarboxylate metabolism